MapMan bin: Cell division > meiotic recombination > meiotic double strand break initiation > meiotic topoisomerase-VI complex
Species: Glycine max
Database: MapMan bin assignment (MapMan store resource 533)
Identifier: 13.3.2.1
Parent bin: Cell division > meiotic recombination > meiotic double strand break initiation
Child terms with annotated genes: Cell division > meiotic recombination > meiotic double strand break initiation > meiotic topoisomerase-VI complex > component a/SPO11 (2); Cell division > meiotic recombination > meiotic double strand break initiation > meiotic topoisomerase-VI complex > component b/MTOP6b (2); Cell division > meiotic recombination > meiotic double strand break initiation > meiotic topoisomerase-VI complex > accessory component MIDGET (2); Cell division > meiotic recombination > meiotic double strand break initiation > meiotic topoisomerase-VI complex > accessory component RHL1 (2)

Cell division > meiotic recombination > meiotic double strand break initiation > meiotic topoisomerase-VI complex > component a/SPO11 (2):
LOC100813920, LOC100784732

Cell division > meiotic recombination > meiotic double strand break initiation > meiotic topoisomerase-VI complex > component b/MTOP6b (2):
glyma.02g035500 LOC100790078

Cell division > meiotic recombination > meiotic double strand break initiation > meiotic topoisomerase-VI complex > accessory component MIDGET (2):
LOC100795660, LOC100812582

Cell division > meiotic recombination > meiotic double strand break initiation > meiotic topoisomerase-VI complex > accessory component RHL1 (2):
LOC100817620, LOC100800543
